EMBL GEMs cyanobacterium PCC 7702: Citric Acid Cycle
Organism: cyanobacterium PCC 7702
6 reactions and 8 genes.
The model file names no subsystems; reactions are grouped by the subsystem or pathway that their identifiers have in BiGG, VMH, KEGG or MetaCyc, so a group may be only a fragment of its pathway.

1. Fumarase (FUM), EC 4.2.1.2
   Fumarate + H2O <-> L-Malate  (cytosol)
   Genes: WP_017323152.1

2. Malate dehydrogenase (MDH), EC 1.1.1.37
   L-Malate + Nicotinamide adenine dinucleotide <-> H+ + Nicotinamide adenine dinucleotide - reduced + Oxaloacetate  (cytosol)
   Genes: WP_017322024.1 or WP_026101366.1

3. Citrate synthase (CS), EC 2.3.3.3
   Acetyl-CoA + H2O + Oxaloacetate -> Citrate + Coenzyme A + H+  (cytosol)
   Genes: WP_020480066.1

4. Aconitase (ACONT), EC 4.2.1.3
   Citrate <-> Isocitrate  (cytosol)
   Genes: WP_017319998.1

5. Isocitrate dehydrogenase (NADP) (ICDHyr), EC 1.1.1.42
   Isocitrate + Nicotinamide adenine dinucleotide phosphate <-> 2-Oxoglutarate + CO2 + Nicotinamide adenine dinucleotide phosphate - reduced  (cytosol)
   Genes: WP_017320323.1

6. Succinyl-CoA synthetase (ADP-forming) (SUCOAS), EC 6.2.1.5
   ATP + Coenzyme A + Succinate <-> ADP + Phosphate + Succinyl-CoA  (cytosol)
   Genes: WP_017321602.1 and WP_017321603.1

Genes: WP_017319998.1, WP_020480066.1, WP_017323152.1, WP_017320323.1, WP_017322024.1, WP_026101366.1, WP_017321602.1, WP_017321603.1